EMBL GEMs Lactobacillus equi DSM 15833 JCM 10991: Transport, Outer Membrane
Organism: Lactobacillus equi DSM 15833 JCM 10991
4 reactions and 1 gene.
The model file names no subsystems; reactions are grouped by the subsystem or pathway that their identifiers have in BiGG, VMH, KEGG or MetaCyc, so a group may be only a fragment of its pathway.

1. 2-oxobutanoate transport via diffusion (extracellular to periplasm) (2OBUTtex)
   2-Oxobutanoate [extracellular space] <-> 2-Oxobutanoate [periplasm]

2. Catechol transport via diffusion  extracellular to periplasm (CATECHOLtex)
   Catechol [extracellular space] <-> Catechol [periplasm]

3. Ferrioxamine E fe transport via diffusion extracellular to periplasm (FEROXEFEtex)
   Ferrioxamine-E-fe [extracellular space] <-> Ferrioxamine-E-fe [periplasm]

4. 4-hydroxyphenylacetate transport via diffusion (extracellular to periplasm) (HPAtex)
   4-Hydroxyphenylacetate [extracellular space] <-> 4-Hydroxyphenylacetate [periplasm]
   Genes: WP_025020715.1